Organism: Physcomitrium patens
Source: MapMan bin assignment (MapMan 3, cosmoss V1.6)

Complex A (5):
Pp1s9_221V6.1, Pp1s162_84V6.1, Pp1s56_81V6.1, Pp1s6_439V6.1, Pp1s56_81V6.2

Complex B (9):
Pp1s275_80V6.1, Pp1s14_316V6.1, Pp1s246_13V6.1, Pp1s87_27V6.1, Pp1s91_98V6.1, Pp1s6_48V6.1, Pp1s465_5V6.1, Pp1s152_63V6.1, Pp1s70_224V6.1

MapMan bin: cell > motility > eukaryotes > intraflagellar transport > IFT particle protein
Identifier: 31.6.1.3.2
Parent bin: cell > motility > eukaryotes > intraflagellar transport
Child terms with annotated genes: cell > motility > eukaryotes > intraflagellar transport > IFT particle protein > complex A (5); cell > motility > eukaryotes > intraflagellar transport > IFT particle protein > complex B (9)
